Agmatine biosynthesis in Photobacterium jeanii

Class: Amine and polyamine biosynthesis. Proteins placed by automatic annotation (unreviewed entries).

Sub-pathway: agmatine from L-arginine
Step 1 of 1: arginine decarboxylase (EC 4.1.1.19). Genes: speA (A3K86_05720, A0A178KM23)
  L-arginine + H(+) = agmatine + CO2 [RHEA:17641]
